Pathway: Propanoate metabolism - Desulfurivibrio alkaliphilus
KEGG pathway dak00640
Organism: Desulfurivibrio alkaliphilus (Prokaryotes > Bacteria > Thermodesulfobacteriota > Desulfurivibrio)
Genes are placed on KEGG's reference pathway by orthology. The organism may not use every step.
Class: Metabolism > Carbohydrate metabolism

## Reactions
Propanoyl-CoA <=> Propionyladenylate. Propionyladenylate + CoA <=> AMP + Propanoyl-CoA (R00926, EC 6.2.1.1). Catalysed by acetyl-CoA synthetase: DaAHT2_2198.
Propionyladenylate <=> Propanoate. ATP + Propanoate <=> Diphosphate + Propionyladenylate (R01354, EC 6.2.1.1). Catalysed by acetyl-CoA synthetase: DaAHT2_2198.
Propanoate <=> Propanoyl-CoA. ATP + Propanoate + CoA <=> ADP + Orthophosphate + Propanoyl-CoA (R00920, EC 6.2.1.13). Catalysed by acetate---CoA ligase (ADP-forming): DaAHT2_1111.
Propenoyl-CoA => Propanoyl-CoA. Propanoyl-CoA + NADP+ <=> Propenoyl-CoA + NADPH + H+ (R00919, EC 1.3.1.-). Catalysed by acrylyl-CoA reductase (NADPH): DaAHT2_2071.
Acetyl-CoA => Malonyl-CoA. ATP + Acetyl-CoA + HCO3- <=> ADP + Orthophosphate + Malonyl-CoA (R00742, EC 6.4.1.2). Catalysed by acetyl-CoA carboxylase carboxyl transferase subunit alpha: DaAHT2_0461.
